Metabolic network bigg_STM_v1_0 of Salmonella typhimurium (strain LT2 / SGSC1412 / ATCC 700720): one group of reactions.

- Isochorismatase (ICHORT): isochorismate + H2O => (2S,3S)-2,3-dihydroxy-2,3-dihydrobenzoate + pyruvate [cytoplasm]. Genes: entB

Group: Hydrolases: acting on ether bonds (EC 3.3)
